N-acetylneuraminate degradation in Photobacterium frigidiphilum

Class: Amino-sugar metabolism. Proteins placed by automatic annotation (unreviewed entries).

Sub-pathway: D-fructose 6-phosphate from N-acetylneuraminate
Step 3 of 5: N-acylglucosamine-6-phosphate 2-epimerase (EC 5.1.3.9). Genes: nanE (C9J12_20660, A0A2T3JAG4)
  an N-acyl-D-glucosamine 6-phosphate = an N-acyl-D-mannosamine 6-phosphate [RHEA:23932]
Step 5 of 5: glucosamine-6-phosphate deaminase (EC 3.5.99.6). Genes: nagB (C9J12_04615, A0A2T3JNR4), nagB (C9J12_01150, A0A2T3JR74)
  alpha-D-glucosamine 6-phosphate + H2O = beta-D-fructose 6-phosphate + NH4(+) [RHEA:12172]
